8010 (GEMsforTrophicLevels): Reactions with no subsystem
Organism: Esox lucius
1 reaction.

reaction | equation | compartment | EC | gene rule | PMID
R01861: 3'-Phosphoadenylyl-sulfate:benzenamine N-sulfotransferase | aniline + PAPS <=> PAP + Benzenamine sulfate | cytosol | 2.8.2.3 | - | -